Organism: Galdieria sulphuraria
Source: MapMan bin assignment (Mercator4 X4, Ensembl Plants 39)

Genes assigned to this bin (1):
- Gasu_47150 (DNA-directed RNA Polymerase II subunit F)

MapMan bin: RNA biosynthesis > DNA-dependent RNA polymerase (Pol) complexes > regulatory subunits > subunit 6
Identifier: 15.1.6.4
Parent bin: RNA biosynthesis > DNA-dependent RNA polymerase (Pol) complexes > regulatory subunits
